MapMan bin: Solute transport > carrier-mediated transport > MFS superfamily > SP family > inositol transporter (INT)
Species: Setaria italica
Database: MapMan bin assignment (PLAZA 5.0)
Identifier: 24.2.2.1.3
Parent bin: Solute transport > carrier-mediated transport > MFS superfamily > SP family

Genes assigned to this bin (4):
- Seita.7G148600
- Seita.7G163100
- Seita.2G118600
- Seita.2G032600
